# Propanoate metabolism - Acidianus sp. HS-5
KEGG pathway acih00640
Organism: Acidianus sp. HS-5 (Prokaryotes > Archaea > Thermoproteota > Acidianus)
Derived from the reference map by orthology, which does not show that the pathway is active here.
Class: Metabolism > Carbohydrate metabolism

Propanoyl-CoA metabolism, propanoyl-CoA => succinyl-CoA (module M00741, complete in this genome):
Step 1: Propanoyl-CoA => (S)-Methylmalonyl-CoA. ATP + Propanoyl-CoA + HCO3- <=> ADP + Orthophosphate + (S)-Methylmalonyl-CoA (R01859, EC 6.4.1.3). Catalysed by acetyl-CoA/propionyl-CoA carboxylase: HS5_09340; acetyl-CoA/propionyl-CoA carboxylase: HS5_09320; biotin carboxyl carrier protein: HS5_09330.
Step 2: (S)-Methylmalonyl-CoA <=> (R)-Methylmalonyl-CoA. (R)-Methylmalonyl-CoA <=> (S)-Methylmalonyl-CoA (R02765, EC 5.1.99.1). Catalysed by methylmalonyl-CoA/ethylmalonyl-CoA epimerase: HS5_10280.
Step 3: (R)-Methylmalonyl-CoA <=> Succinyl-CoA (R00833, EC 5.4.99.2). Catalysed by methylmalonyl-CoA mutase, N-terminal domain: HS5_10270; methylmalonyl-CoA mutase, C-terminal domain: HS5_18740.

Further reactions:
- Propanoyl-CoA <=> Propenoyl-CoA. Electron-transferring flavoprotein + Propanoyl-CoA <=> Reduced electron-transferring flavoprotein + Propenoyl-CoA (R04432, EC 1.3.8.1). Catalysed by butyryl-CoA dehydrogenase: HS5_18470.
- Propenoyl-CoA <=> 3-Hydroxypropionyl-CoA. 3-Hydroxypropionyl-CoA <=> Propenoyl-CoA + H2O (R03045, EC 4.2.1.17). Catalysed by enoyl-CoA hydratase: HS5_23710.
- 2-Methylcitrate => (Z)-But-2-ene-1,2,3-tricarboxylate. 2-Methylcitrate <=> (Z)-But-2-ene-1,2,3-tricarboxylate + H2O (R04424, EC 4.2.1.79). Catalysed by 2-methylcitrate dehydratase: HS5_05160.
- (2S,3R)-3-Hydroxybutane-1,2,3-tricarboxylate <=> Succinate. (2S,3R)-3-Hydroxybutane-1,2,3-tricarboxylate <=> Pyruvate + Succinate (R00409, EC 4.1.3.30). Catalysed by methylisocitrate lyase: HS5_05170.
- Propanoyl-CoA <=> Propionyladenylate. Propionyladenylate + CoA <=> AMP + Propanoyl-CoA (R00926, EC 6.2.1.1). Catalysed by acetyl-CoA synthetase: HS5_17150, HS5_23980, HS5_01170, HS5_04990, HS5_05010.
- Propionyladenylate <=> Propanoate. ATP + Propanoate <=> Diphosphate + Propionyladenylate (R01354, EC 6.2.1.1). Catalysed by acetyl-CoA synthetase: HS5_17150, HS5_23980, HS5_01170, HS5_04990, HS5_05010.
- Propanoate <=> Propanoyl-CoA. ATP + Propanoate + CoA <=> ADP + Orthophosphate + Propanoyl-CoA (R00920, EC 6.2.1.13). Catalysed by acetate---CoA ligase (ADP-forming): HS5_08780.
- Propanoyl-CoA => 2-Oxobutanoate. 2 Oxidized ferredoxin + 2-Oxobutanoate + CoA <=> 2 Reduced ferredoxin + Propanoyl-CoA + CO2 + 2 H+ (R01199, EC 1.2.7.1). Catalysed by pyruvate ferredoxin oxidoreductase alpha subunit: HS5_04920, HS5_07360; pyruvate ferredoxin oxidoreductase beta subunit: HS5_04910, HS5_07350; pyruvate ferredoxin oxidoreductase delta subunit: HS5_04930, HS5_07370; pyruvate ferredoxin oxidoreductase gamma subunit: HS5_04940, HS5_07380.
- Enzyme N6-(dihydrolipoyl)lysine => Enzyme N6-(lipoyl)lysine. Enzyme N6-(dihydrolipoyl)lysine + NAD+ <=> Enzyme N6-(lipoyl)lysine + NADH + H+ (R07618, EC 1.8.1.4). Catalysed by dihydrolipoyl dehydrogenase: HS5_19060, HS5_25180, HS5_01310, HS5_13420.
- beta-Alanine <=> 3-Oxopropanoate. beta-Alanine + 2-Oxoglutarate <=> 3-Oxopropanoate + L-Glutamate (R00908, EC 2.6.1.19). Catalysed by 4-aminobutyrate aminotransferase: HS5_05130.
- Acetyl-CoA => Malonyl-CoA. ATP + Acetyl-CoA + HCO3- <=> ADP + Orthophosphate + Malonyl-CoA (R00742, EC 6.4.1.2). Catalysed by acetyl-CoA/propionyl-CoA carboxylase: HS5_09340; acetyl-CoA/propionyl-CoA carboxylase: HS5_09320; biotin carboxyl carrier protein: HS5_09330.
- Succinate <=> Succinyl-CoA. ATP + Succinate + CoA <=> ADP + Orthophosphate + Succinyl-CoA (R00405, EC 6.2.1.5). Catalysed by succinyl-CoA synthetase alpha subunit: HS5_00410; succinyl-CoA synthetase beta subunit: HS5_00400.

Modules complete in this genome:
- Propanoyl-CoA metabolism, propanoyl-CoA => succinyl-CoA (M00741)
- Methylcitrate cycle (M00982)
